Galactose metabolism - Kocuria rhizophila
KEGG pathway krh00052
Organism: Kocuria rhizophila (Prokaryotes > Bacteria > Actinomycetota > Kocuria)
The steps and any description are KEGG's general ones. This genome's genes are matched to them by orthology.
Class: Metabolism > Carbohydrate metabolism

[UDP-Galf biosynthesis, UDP-Glc => UDP-Galf (module M01004, complete in this genome)]
(1) UDP-glucose <=> UDP-alpha-D-galactose (R00291, EC 5.1.3.2). Catalysed by UDP-glucose 4-epimerase: galE (KRH_08270).
(2) UDP-alpha-D-galactose <=> UDP-alpha-D-galactofuranose (R00505, EC 5.4.99.9). Catalysed by UDP-galactopyranose mutase: glf (KRH_08970).

[Further reactions]
  alpha-D-Galactose => alpha-D-Galactose 1-phosphate. ATP + alpha-D-Galactose <=> ADP + alpha-D-Galactose 1-phosphate (R01092, EC 2.7.1.6). Catalysed by galactokinase: galK (KRH_16470).
  D-Tagatose 6-phosphate <=> D-Tagatose 1,6-bisphosphate. D-Tagatose 6-phosphate + ATP <=> D-Tagatose 1,6-bisphosphate + ADP (R03236, EC 2.7.1.11). Catalysed by ATP-dependent phosphofructokinase / diphosphate-dependent phosphofructokinase: KRH_05770.
  Sucrose => D-Glucose + D-Fructose. Sucrose + H2O <=> D-Fructose + D-Glucose (R00801, EC 3.2.1.20). Catalysed by alpha-glucosidase: aglA (KRH_01610).
  D-Glucose 1-phosphate <=> UDP-glucose. UTP + D-Glucose 1-phosphate <=> Diphosphate + UDP-glucose (R00289, EC 2.7.7.9). Catalysed by UTP--glucose-1-phosphate uridylyltransferase: galU (KRH_06880).
  D-Glucose 1-phosphate <=> alpha-D-Glucose 6-phosphate (R00959, EC 5.4.2.2). Catalysed by phosphoglucomutase: pgm (KRH_19520).

[Compounds on the reference map, across all species]
UDP-glucose; D-Glucose; UDP-alpha-D-galactose; D-Fructose 6-phosphate; Sucrose; D-Fructose; D-Glucose 1-phosphate; Glycerone phosphate; Glycerol; D-Glyceraldehyde 3-phosphate; D-Galactose; myo-Inositol; D-Mannose; Lactose; alpha-D-Glucose; alpha-D-Galactose 1-phosphate; Raffinose; D-Glyceraldehyde; alpha-D-Glucose 6-phosphate; D-Sorbitol; D-Tagatose; D-Galactonate; alpha-D-Galactose; D-Tagatose 6-phosphate; D-Galactose 6-phosphate; N-Acetyl-D-galactosamine; 2-Dehydro-3-deoxy-D-galactonate; alpha-D-Galactosyl-(1->3)-1D-myo-inositol; 2-Dehydro-3-deoxy-6-phospho-D-galactonate; Stachyose; Galactitol; D-Galactosamine; D-Galactono-1,5-lactone; D-Galactono-1,4-lactone; UDP-alpha-D-galactofuranose; D-Tagatose 1,6-bisphosphate; Lactose 6'-phosphate; Melibiitol; Epimelibiose; 3-beta-D-Galactosyl-sn-glycerol; Melibiose; D-Gal alpha 1->6D-Gal alpha 1->6D-Glucose; Galactan; Galactitol 1-phosphate; N-Acetyl-D-galactosamine 6-phosphate; D-Galactosamine 6-phosphate

[Modules complete in this genome]
  UDP-Galf biosynthesis, UDP-Glc => UDP-Galf (M01004)

[Related pathways]
  Glycolysis / Gluconeogenesis; Pentose phosphate pathway; Pentose and glucuronate interconversions; Fructose and mannose metabolism; Amino sugar and nucleotide sugar metabolism
